D-glucarate degradation in Kluyvera georgiana ATCC 51603

Class: Carbohydrate acid metabolism. Proteins placed by automatic annotation (unreviewed entries).

Sub-pathway: 2,5-dioxopentanoate from D-glucarate
Step 1 of 2: glucarate dehydratase (EC 4.2.1.40). Genes: M989_01062 (A0A1B7K5D4)
  D-glucarate = 5-dehydro-4-deoxy-D-glucarate + H2O [RHEA:14573]
